Non-phosphorylated Entner-Doudoroff pathway in Fontisphaera persica B-154

Genome GCF_024832785.1 (Verrucomicrobiota); 7 of 11 orthologous groups present.

- Gdh, Glucose 1-dehydrogenase (COG1063; EC 1.1.1.47): NXS98_RS00715 (WP_283846539.1, 342 aa), NXS98_RS02760 (WP_283846939.1, 343 aa), NXS98_RS04815 (WP_283847341.1, 418 aa), NXS98_RS15635 (WP_283845971.1, 344 aa)
  (1) D-glucose + NADP(+) = D-glucono-1,5-lactone + NADPH + H(+). (2) D-glucose + NAD(+) = D-glucono-1,5-lactone + NADH + H(+)
- Gnl, Gluconolactonase (COG3386; EC 3.1.1.17): NXS98_RS01500 (WP_283846693.1, 369 aa), NXS98_RS06050 (WP_283847576.1, 10005 aa), NXS98_RS11240 (WP_283845072.1, 298 aa), NXS98_RS17385 (WP_283846326.1, 439 aa)
  D-glucono-1,5-lactone + H2O = D-gluconate + H(+)
- GntF, Gluconate kinase (COG1070; EC 2.7.1.12): NXS98_RS13845 (WP_283845609.1, 494 aa), NXS98_RS14165 (WP_283845673.1, 508 aa)
  D-gluconate + ATP = 6-phospho-D-gluconate + ADP + H(+)
- Gad, Gluconate dehydratase (COG4948; EC 4.2.1.39): NXS98_RS02890 (WP_283846963.1, 467 aa)
  D-gluconate = 2-dehydro-3-deoxy-D-gluconate + H2O
- CutA, Glyceraldehyde dehydrogenase large chain (COG1529; EC 1.2.99.8): NXS98_RS04555 (WP_283847290.1, 636 aa)
  D-glyceraldehyde + A + H2O = (R)-glycerate + AH2 + H(+)
- CutC, Glyceraldehyde dehydrogenase small chain (COG2080; EC 1.2.99.8): NXS98_RS04565 (WP_283847292.1, 158 aa)
  D-glyceraldehyde + A + H2O = (R)-glycerate + AH2 + H(+)
- GarK, Glycerate 2-kinase (COG1929; EC 2.7.1.165): NXS98_RS13745 (WP_283845590.1, 376 aa)
  (R)-glycerate + ATP = (2R)-2-phosphoglycerate + ADP + H(+)
Not found in this genome: Gld (COG2303), GntK (COG3265), CutB (COG1319), GckA (COG2379)
